Organism: Pseudoblastomonas halimionae. Proteins placed by automatic annotation (unreviewed entries).

Member: dTDP-4-dehydrorhamnose 3,5-epimerase (EC 5.1.3.13). Genes: rfbC (GRI68_12120, A0A6I4U5B1)
  dTDP-4-dehydro-6-deoxy-alpha-D-glucose = dTDP-4-dehydro-beta-L-rhamnose [RHEA:16969]
Member: dTDP-4-dehydrorhamnose reductase (EC 1.1.1.133). Genes: rfbD (GRI68_12110, A0A6I4U699)
  dTDP-beta-L-rhamnose + NADP(+) = dTDP-4-dehydro-beta-L-rhamnose + NADPH + H(+) [RHEA:21796]

Pathway: dTDP-L-rhamnose biosynthesis (carbohydrate biosynthesis) in Pseudoblastomonas halimionae.
